Coenzyme F0 biosynthesis in Nostoc minutum NIES-26

Class: Cofactor biosynthesis. Proteins placed by automatic annotation (unreviewed entries).

Member: 5-amino-6-(D-ribitylamino)uracil--L-tyrosine 4-hydroxyphenyl transferase (EC 2.5.1.147). Genes: cofH (A6770_11590, A0A367RV33)
  5-amino-6-(D-ribitylamino)uracil + L-tyrosine + S-adenosyl-L-methionine = 5-amino-5-(4-hydroxybenzyl)-6-(D-ribitylimino)-5,6-dihydrouracil + 2-iminoacetate + 5'-deoxyadenosine + L-methionine + H(+) [RHEA:55200]
Member: 7,8-didemethyl-8-hydroxy-5-deazariboflavin synthase (EC 4.3.1.32). Genes: cofG (A6770_26705, A0A367QPK4)
  5-amino-5-(4-hydroxybenzyl)-6-(D-ribitylimino)-5,6-dihydrouracil + S-adenosyl-L-methionine = 7,8-didemethyl-8-hydroxy-5-deazariboflavin + 5'-deoxyadenosine + L-methionine + NH4(+) + H(+) [RHEA:55204]
